L-histidine biosynthesis in Chitinophaga barathri

Class: Amino-acid biosynthesis. Proteins placed by automatic annotation (unreviewed entries).

Sub-pathway: L-histidine from 5-phospho-alpha-D-ribose 1-diphosphate
Step 1 of 9: ATP phosphoribosyltransferase (EC 2.4.2.17). Genes: hisG (EG028_12865, A0A3N4MAU1)
  1-(5-phospho-beta-D-ribosyl)-ATP + diphosphate = 5-phospho-alpha-D-ribose 1-diphosphate + ATP [RHEA:18473]
Step 3 of 9: phosphoribosyl-AMP cyclohydrolase (EC 3.5.4.19); phosphoribosyl-ATP diphosphatase (EC 3.6.1.31). Genes: hisI (EG028_12935, A0A3N4MBX9)
  1-(5-phospho-beta-D-ribosyl)-5'-AMP + H2O = 1-(5-phospho-beta-D-ribosyl)-5-[(5-phospho-beta-D-ribosylamino)methylideneamino]imidazole-4-carboxamide [RHEA:20049]
  1-(5-phospho-beta-D-ribosyl)-ATP + H2O = 1-(5-phospho-beta-D-ribosyl)-5'-AMP + diphosphate + H(+) [RHEA:22828]
Step 4 of 9: 1-(5-phosphoribosyl)-5-[(5-phosphoribosylamino)methylideneamino]imidazole-4-carboxamide isomerase (EC 5.3.1.16). Genes: hisA (EG028_12925, A0A3N4MH39)
  1-(5-phospho-beta-D-ribosyl)-5-[(5-phospho-beta-D-ribosylamino)methylideneamino]imidazole-4-carboxamide = 5-[(5-phospho-1-deoxy-D-ribulos-1-ylimino)methylamino]-1-(5-phospho-beta-D-ribosyl)imidazole-4-carboxamide [RHEA:15469]
Step 5 of 9: imidazole glycerol-phosphate synthase (EC 4.3.2.10). Genes: hisF (EG028_12930, A0A3N4MAU2)
  5-[(5-phospho-1-deoxy-D-ribulos-1-ylimino)methylamino]-1-(5-phospho-beta-D-ribosyl)imidazole-4-carboxamide + L-glutamine = D-erythro-1-(imidazol-4-yl)glycerol 3-phosphate + 5-amino-1-(5-phospho-beta-D-ribosyl)imidazole-4-carboxamide + L-glutamate + H(+) [RHEA:24793]
Step 5 of 9: imidazole glycerol-phosphate synthase (EC 4.3.2.10); glutaminase (EC 3.5.1.2). Genes: hisH (EG028_12920, A0A3N4MZX6)
  5-[(5-phospho-1-deoxy-D-ribulos-1-ylimino)methylamino]-1-(5-phospho-beta-D-ribosyl)imidazole-4-carboxamide + L-glutamine = D-erythro-1-(imidazol-4-yl)glycerol 3-phosphate + 5-amino-1-(5-phospho-beta-D-ribosyl)imidazole-4-carboxamide + L-glutamate + H(+) [RHEA:24793]
  L-glutamine + H2O = L-glutamate + NH4(+) [RHEA:15889]
Step 6 of 9: imidazoleglycerol-phosphate dehydratase (EC 4.2.1.19); histidinol-phosphatase (EC 3.1.3.15). Genes: hisB (EG028_12880, A0A3N4MBW8)
  D-erythro-1-(imidazol-4-yl)glycerol 3-phosphate = 3-(imidazol-4-yl)-2-oxopropyl phosphate + H2O [RHEA:11040]
  L-histidinol phosphate + H2O = L-histidinol + phosphate [RHEA:14465]
Step 7 of 9: histidinol-phosphate transaminase (EC 2.6.1.9). Genes: hisC (EG028_12875, A0A3N4MAT5)
  L-histidinol phosphate + 2-oxoglutarate = 3-(imidazol-4-yl)-2-oxopropyl phosphate + L-glutamate [RHEA:23744]
Step 9 of 9: histidinol dehydrogenase (EC 1.1.1.23). Genes: hisD (EG028_12870, A0A3N4MZX0)
  L-histidinol + 2 NAD(+) + H2O = L-histidine + 2 NADH + 3 H(+) [RHEA:20641]
